Organism: Arthrobacter mobilis. Proteins placed by automatic annotation (unreviewed entries).

Other members. Genes: efp (HGG74_05795, A0A7X6HE95)

Pathway: polypeptide chain elongation (protein biosynthesis) in Arthrobacter mobilis.
